Organism: Sus scrofa
Source: Rat Genome Database Pathway Ontology annotations
Evidence codes: ISO sequence orthology

Genes annotated directly: ISO from SMPDB (7):
- ABCB1 (ATP-binding cassette, sub-family B (MDR/TAP), member 1)
- CYP2C49 (cytochrome P450 family 2 subfamily C member 49)
- CYP1A2 (cytochrome P450 family 1 subfamily A member 2)
- P2RY12 (purinergic receptor P2Y12)
- CYP2B6B (cytochrome P450 family 2 subfamily B member 6B)
- CYP3A22 (cytochrome P450 family 3 subfamily A member 22)
- PON1 (paraoxonase 1)

Pathway: clopidogrel pharmacodynamics pathway
The pathway of clopidogrel-target interaction and of the biochemical or physiological responses to drug. The drug is an inhibitor of purinergic receptor P2RY12 a G-protein coupled receptor and chemoreceptor for adenosine diphosphate (ADP) receptor. Genetic variations can cause differences in the response of the organism to the drug.
Identifier: PW:0001467
Parent terms: is a clopidogrel drug pathway
